A KEGG organism pathway
Organism: Thiobacillus sedimenti (Prokaryotes > Bacteria > Betaproteobacteria > Thiobacillus)
Projected from a reference pathway through KEGG orthologs, so not all of it need apply to this organism.
Only part of this genome's gene assignments is listed here.

Reactions
* Acyl phosphate + sn-Glycerol 3-phosphate => 1-Acyl-sn-glycerol 3-phosphate. Acyl phosphate + sn-Glycerol 3-phosphate <=> 1-Acyl-sn-glycerol 3-phosphate + Orthophosphate (R12241, EC 2.3.1.275). Catalysed by acyl phosphate:glycerol-3-phosphate acyltransferase: plsY (VA613_12685).
* 1,2-Diacyl-sn-glycerol => Phosphatidate. ATP + 1,2-Diacyl-sn-glycerol <=> ADP + Phosphatidate (R02240, EC 2.7.1.107). Catalysed by diacylglycerol kinase (ATP): VA613_01040.
* Acyl-[acyl-carrier protein] => Acyl phosphate. Acyl-[acyl-carrier protein] + Orthophosphate <=> Acyl phosphate + Acyl-carrier protein (R12240, EC 2.3.1.274). Catalysed by phosphate acyltransferase: plsX (VA613_05490).

The pathway described above: Glycerolipid metabolism - Thiobacillus sedimenti
KEGG pathway tsw00561
Class: Metabolism > Lipid metabolism
